Pathway: Novobiocin biosynthesis - Pseudonocardia petroleophila
KEGG pathway ppel00401
Organism: Pseudonocardia petroleophila (Prokaryotes > Bacteria > Actinomycetota > Pseudonocardia)
Derived from the reference map by orthology, which does not show that the pathway is active here.
Class: Metabolism > Biosynthesis of other secondary metabolites

Reactions:
L-Tyrosine <=> 3-(4-Hydroxyphenyl)pyruvate. L-Tyrosine + 2-Oxoglutarate <=> 3-(4-Hydroxyphenyl)pyruvate + L-Glutamate (R00734, EC 2.6.1.9). Catalysed by histidinol-phosphate aminotransferase: hisC (H6H00_07310), H6H00_26605, H6H00_27260.
Prephenate => 3-(4-Hydroxyphenyl)pyruvate. Prephenate + NAD+ <=> 3-(4-Hydroxyphenyl)pyruvate + CO2 + NADH + H+ (R01728, EC 1.3.1.12). Catalysed by prephenate dehydrogenase: H6H00_06830.
